Polypeptide chain elongation in Azoarcus indigens

Class: Protein biosynthesis. Proteins placed by automatic annotation (unreviewed entries).

Other members. Genes: efp (C7389_11729, A0A4R6DSD9)
